Bacillus amyloliquefaciens HM618

Carbohydrate-active enzymes of this genome, by CAZy family (locus or protein name [GenBank protein]).
Taxonomy ID: 1390
Lineage: cellular organisms; Bacteria; Bacillati; Bacillota; Bacilli; Caryophanales; Bacillaceae; Bacillus; Bacillus subtilis group; group; Bacillus amyloliquefaciens
Glycoside Hydrolases (GH) in 41 proteins; GlycosylTransferases (GT) in 42 proteins; Polysaccharide Lyases (PL) in 3 proteins; Carbohydrate Esterases (CE) in 8 proteins; Auxiliary Activitys (AA) in 1 proteins; Carbohydrate-Binding Modules (CBM) in 19 proteins

GH1 (5): DKG78_19060 [QOH68125.1]; DKG78_06850 (LacG) [QOH65894.1]; DKG78_19315 [QOH68172.1]; DKG78_10615 [QOH66587.1]; DKG78_02250 [QOH65072.1]
GH3 (1): DKG78_01450 [QOH64928.1]
GH4 (3): DKG78_14645 [QOH67336.1]; DKG78_18985 [QOH68111.1]; DKG78_04800 [QOH65536.1]
GH5+CBM3 (1): DKG78_09950 [QOH66468.1]
GH11 (1): DKG78_18005 [QOH67932.1]
GH13 (3): DKG78_01935 [QOH65012.1]; DKG78_15195 [QOH67414.1]; DKG78_04620 (TreC) [QOH65502.1]
GH13+CBM26 (1): DKG78_02025 [QOH65029.1]
GH16 (1): DKG78_19200 [QOH68153.1]
GH23 (3): DKG78_10360 [QOH66541.1]; DKG78_06545 [QOH65839.1]; DKG78_03140 [QOH65233.1]
GH26 (1): DKG78_19075 [QOH68128.1]
GH30 (2): DKG78_09970 [QOH66472.1]; DKG78_10610 [QOH66586.1]
GH32 (3): DKG78_17010 [QOH67747.1]; DKG78_18745 [QOH68070.1]; DKG78_19970 [QOH68505.1]
GH43 (2): DKG78_19340 [QOH68177.1]; DKG78_13980 [QOH67210.1]
GH43+CBM6 (1): DKG78_09975 [QOH66473.1]
GH43+CBM91 (1): DKG78_09570 [QOH66401.1]
GH46 (1): DKG78_15915 [QOH67547.1]
GH51 (2): DKG78_13935 [QOH67202.1]; DKG78_13830 [QOH67182.1]
GH53 (1): DKG78_06820 [QOH65888.1]
GH68 (1): DKG78_19965 [QOH68287.1]
GH73 (2): DKG78_17565 [QOH67853.1]; DKG78_15110 [QOH67399.1]
GH126 (1): DKG78_02710 [QOH65159.1]
GH171 (1): DKG78_01445 [QOH64927.1]
GHnc (1): DKG78_04815 [QOH65539.1]
GT1 (3): DKG78_10515 [QOH66568.1]; DKG78_03660 [QOH65329.1]; DKG78_06915 [QOH65906.1]
GT2 (15): DKG78_10735 [QOH66609.1]; DKG78_04420 [QOH65463.1]; DKG78_07395 [QOH65998.1]; DKG78_04385 [QOH65456.1]; DKG78_02725 [QOH65162.1]; DKG78_01670 [QOH64963.1]; DKG78_18715 [QOH68488.1]; DKG78_16890 [QOH67731.1]; DKG78_04975 [QOH65568.1]; DKG78_18685 [QOH68060.1]; DKG78_16865 [QOH67726.1]; DKG78_17605 [QOH67859.1]; DKG78_17465 [QOH67834.1]; DKG78_16875 [QOH67728.1]; DKG78_07265 [QOH65972.1]
GT4 (8): DKG78_11275 (BshA) [QOH66705.1]; DKG78_17460 [QOH67833.1]; DKG78_19910 [QOH68277.1]; DKG78_17485 [QOH67838.1]; DKG78_17570 [QOH67854.1]; DKG78_16885 [QOH67730.1]; DKG78_16895 [QOH67732.1]; DKG78_19895 [QOH68274.1]
GT8 (1): DKG78_18930 [QOH68101.1]
GT26 (1): DKG78_17555 [QOH67851.1]
GT28 (2): DKG78_08415 (MurG) [QOH66183.1]; DKG78_10985 [QOH66651.1]
GT51 (4): DKG78_18410 [QOH68007.1]; DKG78_05875 [QOH65715.1]; DKG78_15320 [QOH67436.1]; DKG78_11205 [QOH66691.1]
GT119 (4): DKG78_18780 [QOH68077.1]; DKG78_08410 [QOH66182.1]; DKG78_17955 (FtsW) [QOH67924.1]; DKG78_08230 [QOH66147.1]
GT122 (1): DKG78_16880 [QOH67729.1]
GTnc (3): DKG78_04380 [QOH65455.1]; DKG78_04390 [QOH65457.1]; DKG78_18655 [QOH68054.1]
PL1 (2): DKG78_04470 [QOH65472.1]; DKG78_19300 [QOH68169.1]
PL9 (1): DKG78_17310 [QOH67804.1]
CE4 (5): DKG78_00950 (PdaB) [QOH64847.1]; DKG78_13005 [QOH67033.1]; DKG78_04725 (PdaA) [QOH65523.1]; DKG78_09170 [QOH66325.1]; DKG78_05625 [QOH65666.1]
CE7 (1): DKG78_02165 [QOH65056.1]
CE9 (1): DKG78_17205 (NagA) [QOH67783.1]
CE14 (1): DKG78_11280 (Bshb1) [QOH66706.1]
AA10 (1): DKG78_09670 [QOH66417.1]
CBM50 (9): DKG78_13485 [QOH67120.1]; DKG78_11545 [QOH66755.1]; DKG78_07025 [QOH65927.1]; DKG78_01310 [QOH64910.1]; DKG78_01245 [QOH64897.1]; DKG78_07820 [QOH68395.1]; DKG78_07160 [QOH65951.1]; DKG78_07225 [QOH65964.1]; DKG78_13625 [QOH67147.1]
CBM50+CBM50 (2): DKG78_10390 [QOH66546.1]; DKG78_05520 [QOH65647.1]
CBM50+CBM50+CBM50+CBM50 (1): DKG78_10510 [QOH66567.1]
CBM50+CBM50+CBM50+CBM50+CBM50 (1): DKG78_05490 [QOH65641.1]
CBM50+CBM50+GH18 (2): DKG78_07445 [QOH66008.1]; DKG78_00115 [QOH64710.1]